Path2Models BMID000000140253: Nitrotoluene degradation
Organism: Rahnella sp. (strain Y9602)
3 reactions and 3 genes.
The model assigns no subsystems; reactions are grouped by the KEGG pathway of their KEGG reaction, so a group may be only a fragment of its pathway. Arrows are two-way because the pipeline did not curate directions.

1. R08042 (MNXR17785_i), EC 1.-.-.-
   H2O + 2-hydroxylamino-4,6-dinitrotoluene + 2 NAD(+) <=> 2 H(+) + 2 NADH(2-) + 2,4,6-trinitrotoluene  (intracellular)
   Genes: Rahaq_1902 or Rahaq_2510 or Rahaq_2778
   KEGG R08042

2. R08017 (MNXR17762_i), EC 1.-.-.-
   2 H(+) + 2 NADH(2-) + 2,4,6-trinitrotoluene <=> 4-hydroxylamino-2,6-dinitrotoluene + H2O + 2 NAD(+)  (intracellular)
   Genes: Rahaq_1902 or Rahaq_2510 or Rahaq_2778
   KEGG R08017

3. R08014 (MNXR8970_i), EC 1.-.-.-, 1.7.1.-
   2 H(+) + 2,4,6-trinitrotoluene + 2 NADPH <=> 4-hydroxylamino-2,6-dinitrotoluene + H2O + 2 NADP(+)  (intracellular)
   Genes: Rahaq_1902 or Rahaq_2510 or Rahaq_2778
   KEGG R08014